Phosphatidylinositol phosphate biosynthesis in Pengzhenrongella sicca

Class: Phospholipid metabolism. Proteins placed by automatic annotation (unreviewed entries).

Member. Genes: J4E96_11625 (A0A8A4ZAJ8)
  1,2-di-(9Z-octadecenoyl)-sn-glycero-3-cytidine-5'-diphosphate + 1D-myo-inositol 3-phosphate = 1,2-di-(9Z-octadecenoyl)-sn-glycero-3-phospho-(1D-myo-inositol-3-phosphate) + CMP + H(+) [RHEA:61216]
  a CDP-1,2-diacyl-sn-glycerol + 1D-myo-inositol 3-phosphate = a 1,2-diacyl-sn-glycero-3-phospho-(1D-myo-inositol-3-phosphate) + CMP + H(+) [RHEA:60504]
